Organism: Mus musculus (translated from human by orthology)
Evidence: text mining, prediction, high-throughput screens or automatic expansion of pathway diagrams; not curated as such by hand

Text-mined or predicted regulation:
1. Transcription factors without a cited paper, each regulates transcription of [this gene product]: Ctcf, E2f4, Egr1, Ets1, Fos, Runx1, Sox2, Stat1, Tal1 [PAZAR, DoRothEA confidence D]; Satb1 [ReMap, DoRothEA confidence D]

Target: Ildr2
Identifier: B5TVM2
Protein name: Immunoglobulin-like domain-containing receptor 2